Gut microbiome atlas model msp_0688, a genome-scale metabolic model of unclassified Lachnospiraceae (metagenomic species pangenome msp_0688): subsystems with one or two reactions
The model file names no subsystems; reactions are grouped by the subsystem or pathway that their identifiers have in BiGG, VMH, KEGG or MetaCyc, so a group may be only a fragment of its pathway.

pyruvate fermentation to acetate and lactate I
1. pyruvate:NAD+ 2-oxidoreductase (CoA-acetylating) (rxn00154), EC 1.2.4.1, 1.8.1.4, 2.3.1.12, 1.2.1.51
   NAD + CoA + Pyruvate → NADH + CO2 + Acetyl-CoA  (cytosol)

Taurine and hypotaurine metabolism
1. Acetyl-CoA:orthophosphate acetyltransferase (rxn00173), EC 2.3.1.8
   Phosphate + Acetyl-CoA + H+ ⇌ CoA + Acetylphosphate  (cytosol)
2. ATP:acetate phosphotransferase (rxn00225), EC 2.7.2.1, 2.7.2.15
   ADP + Acetylphosphate → ATP + Acetate + H+  (cytosol)

superoxide radicals degradation
1. Superoxide:superoxide oxidoreductase (rxn00206), EC 1.15.1.1
   2 O2- → O2 + H2O2  (cytosol)

glucose and glucose-1-phosphate degradation
1. D-Glucose-1-phosphate phosphohydrolase (rxn00221), EC 3.1.3.10
   H2O + Glucose-1-phosphate → Phosphate + D-Glucose + H+  (cytosol)

superpathway of chorismate metabolism
1. GTP 7,8-8,9-dihydrolase (rxn00299), EC 3.5.4.16
   H2O + GTP → Formate + H+ + 7,8-Dihydroneopterin 3'-triphosphate  (cytosol)

S-methyl-5-thio-alpha-D-ribose 1-phosphate degradation II
1. O-Acetyl-L-homoserine acetate-lyase (adding methanethiol) (rxn00453), EC 2.5.1.49, 4.2.99.10
   MTTL + O-Acetyl-L-homoserine → Acetate + L-Methionine + H+  (cytosol)

beta-alanine biosynthesis II
1. Propanoate:CoA ligase (AMP-forming) (rxn00674), EC 6.2.1.17, 6.2.1.1
   ATP + CoA + H+ + Propionate → PPi + AMP + Propionyl-CoA  (cytosol)

Biotin metabolism
1. Biotin:CoA ligase (AMP-forming) (rxn00792), EC 6.2.1.11, 6.3.4.9, 6.3.4.10, 6.3.4.11, 6.3.4.15
   PPi + Biotinyl-5-AMP → ATP + H+ + BIOT  (cytosol)
2. Biotinyl-5'-AMP:apo-[carboxylase] ligase (AMP-forming) (rxn06864), EC 6.3.4.9, 6.3.4.10, 6.3.4.11, 6.3.4.15
   Biotinyl-5-AMP + Apo-[carboxylase] → AMP + Holo-[carboxylase]  (cytosol)

Fatty acid elongation
1. Acetyl-CoA:acetyl-CoA C-acetyltransferase (rxn00874), EC 2.3.1.9, 2.3.1.16
   CoA + 3-Oxohexanoyl-CoA → Acetyl-CoA + Butyryl-CoA  (cytosol)

Inositol phosphate metabolism
1. myo-Inositol 1-phosphate phosphahydrolase (rxn00881), EC 3.1.3.25
   H2O + Inositol 1-phosphate → Phosphate + H+ + L-Inositol  (cytosol)
2. myo-Inositol 4-phosphate phosphahydrolase (rxn00882), EC 3.1.3.25
   H2O + Inositol 4-phosphate → Phosphate + H+ + L-Inositol  (cytosol)

Toluene degradation
1. 4-hydroxybenzaldehyde:NAD+ oxidoreductase (rxn00957), EC 1.2.1.28, 1.2.1.64, 1.2.1.67
   H2O + NAD + p-Hydroxybenzaldehyde → NADH + 2 H+ + 4-Hydroxybenzoate  (cytosol)

succinoglycan biosynthesis
1. UDP galactose:undecaprenyl-phosphate galactose phosphotransferase (rxn01119), EC 2.7.8.6
   UDP-galactose + Undecaprenylphosphate ⇌ UMP + alpha-D-Galactosyl-diphosphoundecaprenol  (cytosol)

sedoheptulose bisphosphate bypass
1. ATP:Sedoheptulose 7-phosphate 1-phosphotransferase (rxn01343), EC 2.7.1.11
   ATP + Sedoheptulose7-phosphate → ADP + Sedoheptulose 1,7-bisphosphate  (cytosol)

Synthesis and degradation of ketone bodies
1. (S)-3-Hydroxy-3-methylglutaryl-CoA acetoacetyl-CoA-lyase (rxn01454), EC 2.3.3.10, 4.1.3.5
   H2O + Acetyl-CoA + Acetoacetyl-CoA → CoA + H+ + HMG-CoA  (cytosol)

L-lysine biosynthesis I
1. L-Aspartate-4-semialdehyde hydro-lyase (adding pyruvate and (rxn01644), EC 4.2.1.52
   Pyruvate + L-Aspartate4-semialdehyde → 2 H2O + H+ + Dihydrodipicolinate  (cytosol)

C5-Branched dibasic acid metabolism
1. Succinyl-CoA:citramalate CoA-transferase (rxn01734), EC 2.8.3.7
   Succinyl-CoA + Itaconate ⇌ Succinate + Itaconyl-CoA  (cytosol)

Cyanoamino acid metabolism
1. amygdalin beta-glucosidase (rxn02139), EC 3.2.1.117
   H2O + (R)-Amygdalin → D-Glucose + (R)-Prunasin  (cytosol)
2. (R)-Prunasin beta-D-glucohydrolase (rxn01860), EC 3.2.1.118
   H2O + (R)-Prunasin → D-Glucose + Mandelonitrile  (cytosol)

superpathway of seleno-compound metabolism
1. O3-Acetyl-L-serine acetate-lyase (adding hydrogen sulfide) (rxn02571), EC 2.5.1.47
   O-Acetyl-L-serine + Selenide ⇌ Acetate + H+ + Selenocysteine  (cytosol)

D-Arginine and D-ornithine metabolism
1. D-threo-2,4-diaminopentanoate:NADP+ oxidoreductase(phosphorylating) (rxn02931), EC 1.2.1.12, 1.4.1.12
   H2O + NADP + 2,4-Diaminopentanoate ⇌ NADPH + NH3 + H+ + 2-Amino-4-oxopentanoate  (cytosol)

lactose degradation II
1. 3-Ketolactose galactohydrolase (rxn03273), EC 3.2.1.23
   H2O + 3-Ketolactose → beta-D-Glucose + 3-Keto-beta-D-galactose  (cytosol)

Phenylpropanoid biosynthesis
1. beta-D-Glucosyl-2-coumarinate glucohydrolase (rxn03402), EC 3.2.1.21
   H2O + beta-D-Glucosyl-2-coumarinate → D-Glucose + 2-Coumarinate  (cytosol)
2. S-adenosyl-L-methionine:caffeoyl-CoA 3-O-methyltransferase (rxn04432), EC 2.1.1.104
   S-Adenosyl-L-methionine + 5-Hydroxyferuloyl-CoA ⇌ S-Adenosyl-homocysteine + H+ + Sinapoyl-CoA  (cytosol)

Caprolactam degradation
1. 6-Hydroxyhexanoate:NADP+ oxidoreductase (rxn03546), EC 1.1.1.2
   NADPH + H+ + 6-Oxohexanoate → NADP + 6-Hydroxyhexanoate  (cytosol)

Styrene degradation
1. 2-Hydroxy-6-oxoocta-2,4,7-trienoate formylhydrolase (rxn03663), EC 3.7.1.9
   H2O + 2-Hydroxy-6-oxoocta-2,4,7-trienoate → H+ + Acrylate + Oxopent-4-enoate  (cytosol)

poly(ribitol phosphate) wall teichoic acid biosynthesis I (B. subtilis)
1. UDP-N-acetyl-D-mannosamine:N-acetyl-beta-D- (rxn03852), EC 2.4.1.187
   UDP-N-acetyl-D-mannosamine + Undecaprenyl diphospho N-acetyl-glucosamine ⇌ UDP + N-Acetyl-beta-D-mannosaminyl-1,4-N-acetyl-D- glucosaminyldiphosphoundecaprenol  (cytosol)

acetyl-CoA fermentation to butanoate II
1. (S)-3-Hydroxybutanoyl-CoA:NADP+ oxidoreductase (rxn03861), EC 1.1.1.157
   NADPH + H+ + Acetoacetyl-CoA → NADP + 3-Hydroxybutanoyl-CoA  (cytosol)

Xylene degradation
1. 2-Hydroxy-5-methyl-cis,cis-muconic-semialdehyde formylhydrolase (rxn04096), EC 3.7.1.9
   H2O + 2-Hydroxy-5-methyl-cis,cis-muconic semialdehyde → Formate + H+ + 2-Hydroxy-cis-hex-2,4-dienoate  (cytosol)

Limonene and pinene degradation
1. Aldehyde:NAD+ oxidoreductase (rxn04234), EC 1.2.1.3
   H2O + NAD + Perillaldehyde → NADH + 2 H+ + Perillic acid  (cytosol)

Polyketide sugar unit biosynthesis
1. rxn04285, EC 2.6.1.89
   2-Oxoglutarate + dTDP-3-amino-3,6-dideoxy-D-glucose → L-Glutamate + dTDP-3-oxo-6-deoxy-D-glucose  (cytosol)
2. rxn04288, EC 2.6.1.-
   2-Oxoglutarate + dTDP-3-amino-3,4,6-trideoxy-D-glucose → L-Glutamate + dTDP-3-oxo-4,6-dideoxy-D-glucose  (cytosol)

Biosynthesis of ansamycins
1. sedoheptulose-7-phosphate:D-glyceraldehyde-3-phosphate (rxn04443), EC 2.2.1.1
   ribose-5-phosphate + Aminofructose 6-phosphate → Sedoheptulose7-phosphate + Iminoerythrose 4-phosphate  (cytosol)

Biosynthesis of vancomycin group antibiotics
1. rxn04480
   H+ + Pyridoxamine phosphate + dTDP 1-ester with (6R)-5,6-dihydro-4-hydroxy-6-methyl-5-oxo-2H-pyran ⇌ Pyridoxal phosphate + dTDP-3-amino-2,3,6-trideoxy-D-threo-hexopyranos-4-ulose  (cytosol)

Naphthalene degradation
1. alcohol:NAD+ oxidoreductase (rxn04726), EC 1.1.1.1
   NADH + H+ + 1-Naphthaldehyde → NAD + 1-Naphthalenemethanol  (cytosol)
2. alcohol:NAD+ oxidoreductase (rxn04736), EC 1.1.1.1
   NADH + H+ + 2-Naphthaldehyde → NAD + (2-Naphthyl)methanol  (cytosol)

Metabolism of xenobiotics by cytochrome P450
1. 1,2-Dihydronaphthalene-1,2-diol dehydrogenase (rxn04822), EC 1.3.1.20
   NADP + 1,2-Dihydronaphthalene-1,2-diol → NADPH + H+ + 1,2-Naphthalenediol  (cytosol)

adenosylcobalamin biosynthesis II (aerobic)
1. S-adenosyl-L-methionine:precorrin-1 C-methyltransferase (rxn05006), EC 2.1.1.107
   S-Adenosyl-homocysteine + H+ + Precorrin 2 → S-Adenosyl-L-methionine + Precorrin 1  (cytosol)
2. S-adenosyl-L-methionine:uroporphyrinogen-III C-methyltransferase (rxn05005), EC 2.1.1.107
   S-Adenosyl-homocysteine + H+ + Precorrin 1 → S-Adenosyl-L-methionine + UroporphyrinogenIII  (cytosol)

glycine betaine biosynthesis IV (from glycine)
1. S-adenosyl-L-methionine:sarcosine N-methyltransferase (rxn05010), EC 2.1.1.156, 2.1.1.157
   S-Adenosyl-L-methionine + Sarcosine → S-Adenosyl-homocysteine + H+ + Dimethylglycine  (cytosol)

oxalate degradation II
1. formyl-CoA:oxalate CoA-transferase (rxn05044), EC 2.8.3.16
   Oxalate + Formyl-CoA ⇌ Formate + Oxalyl-CoA  (cytosol)

long-chain fatty acid activation
1. fatty-acid--CoA ligase (tetradecanoate) (rxn05736), EC 6.2.1.3
   ATP + CoA + H+ + Myristic acid → PPi + AMP + Myristoyl-CoA  (cytosol)

N-Glycan biosynthesis
1. GDPmannose:dolichyl-phosphate O-beta-D-mannosyltransferase (rxn05918), EC 2.4.1.83
   GDP-mannose + Dolichyl phosphate ⇌ GDP + Dolichyl phosphate D-mannose  (cytosol)

S-adenosyl-L-methionine cycle I
1. S-(5-deoxy-D-ribos-5-yl)-L-homocysteine homocysteine-lyase (rxn05958), EC 4.4.1.21
   S-Ribosylhomocysteine → Homocysteine + 4-5-dihydroxy-2-3-pentanedione  (cytosol)

Ether lipid metabolism
1. Acetyl-CoA:1-alkyl-sn-glycero-3-phosphate 2-O-acetyltransferase (rxn06664), EC 2.3.1.51
   Acyl-CoA + 1-Alkyl-sn-glycero-3-phosphate → CoA + 2-Acyl-1-alkyl-sn-glycero-3-phosphate  (cytosol)

Glycosphingolipid biosynthesis - ganglio series
1. N-Acetyl-D-galactosaminyl-(N-acetylneuraminyl)-D-galactosyl-D- (rxn06737), EC 3.2.1.52
   H2O + GM2 → N-Acetyl-D-chondrosamine + GM3  (cytosol)

Penicillin and cephalosporin biosynthesis
1. Penicillin hydrolase (rxn07099), EC 3.5.2.6
   H2O + Penam → H+ + Penicilloic acid  (cytosol)

UREA CYCLE
1. rxn07456, EC 6.3.5.5
   2 ATP + NH3 + H2CO3 → 2 ADP + Phosphate + H+ + Carbamoylphosphate  (cytosol)

vancomycin resistance I
1. D-Ala-D-Ala dipeptidase (rxn07466), EC 3.4.13.22, 3.4.17.14
   H2O + Ala-Ala ⇌ 2 D-Alanine  (cytosol)

Biosynthesis of unsaturated fatty acids
1. rxn07573, EC 1.1.1.-
   NADPH + H+ + 3-Oxostearoyl-CoA → NADP + 3-Hydroxystearoyl-CoA  (cytosol)

superpathway of cytosolic glycolysis (plants), pyruvate dehydrogenase and TCA cycle
1. 2-Oxogluterate dehydrogenase (rxn08094), EC 1.2.4.2, 1.8.1.4, 2.3.1.61
   NAD + CoA + 2-Oxoglutarate → NADH + CO2 + Succinyl-CoA  (cytosol)

superpathway of fatty acid biosynthesis II (plant)
1. enoyl-[acyl-carrier-protein] reductase (NADH) (n-C16:0) (rxn08392), EC 1.3.1.9
   NADH + H+ + (2E)-Hexadecenoyl-[acp] → NAD + Palmitoyl-ACP  (cytosol)

superpathway of branched chain amino acid biosynthesis
1. ketol-acid reductoisomerase (2-Acetolactate) (rxn08764), EC 1.1.1.86
   NADPH + H+ + 2-Aceto-2-hydroxybutanoate → NADP + 2,3-Dihydroxy-3-methylvalerate  (cytosol)

spermine and spermidine degradation I
1. Spermidine acetyltransferase (rxn09264), EC 2.3.1.57
   Acetyl-CoA + Spermidine → CoA + H+ + N1-Acetylspermidine  (cytosol)

superpathway of phospholipid biosynthesis I (bacteria)
1. stearoyl-glycerol-3-phosphate O-acyltransferase (rxn10204), EC 2.3.1.15
   Glycerol-3-phosphate + strcoa → CoA + 1-octadecanoyl-sn-glycerol 3-phosphate  (cytosol)

Flavone and flavonol biosynthesis
1. beta-D-glucuronoside glucuronosohydrolase (rxn11513), EC 3.2.1.31
   H2O + Luteolin 7-O-[beta-D-glucuronosyl-(1->2)-beta-D-glucuronide]-4'-O-beta-D- glucuronide → Glucuronate + Luteolin 7-O-beta-D-diglucuronide  (cytosol)

sulfide oxidation III (persulfide dioxygenase)
1. S-sulfanylglutathione:oxygen oxidoreductase (rxn14050), EC 1.13.11.18
   H2O + O2 + S-Sulfanylglutathione → GSH + Sulfite  (cytosol)

ketogluconate metabolism
1. 2-dehydro-L-idonate:NADP+ 5-oxidoreductase (rxn14063), EC 1.1.1.274
   NADP + L-Sorbosonate ⇌ NADPH + H+ + 2,5-diketo-D-gluconate  (cytosol)

ATP biosynthesis
1. ATP synthase (four protons for one ATP) (periplasm) (rxn08173), EC 3.6.3.14, 7.1.2.2
   ADP [cytosol] + Phosphate [cytosol] + 4 H+ [extracellularC] → H2O [cytosol] + ATP [cytosol] + 3 H+ [cytosol]

L-leucine degradation I
1. 4-Methyl-2-oxopentanoate:NAD+ oxidoreductase (rxn01207_1), EC 1.2.1.25
   ADP + Phosphate + Isovaleryl-CoA → ATP + CoA + Isovaleric acid  (cytosol)